One subsystem of EMBL GEMs Alistipes inops 627, a genome-scale metabolic model of Alistipes inops 627: 6 reactions and 1 gene.
The model file names no subsystems; reactions are grouped by the subsystem or pathway that their identifiers have in BiGG, VMH, KEGG or MetaCyc, so a group may be only a fragment of its pathway.

- (R)-3-Hydroxydecanoyl-[acyl-carrier protein] + CoA <=> Acyl carrier protein + (R)-Hydroxydecanoyl-CoA in the cytosol. 3 Hydroxyacyl ACPCoA Transacylase, no gene assigned.
- (R)-3-Hydroxydodecanoyl-[acyl-carrier protein] + CoA <=> Acyl carrier protein + (R)-3-Hydroxydodecanoyl-CoA in the cytosol. 3 Hydroxyacyl ACPCoA Transacylase, no gene assigned.
- (R)-3-Hydroxytetradecanoyl-[acyl-carrier protein] + CoA <=> Acyl carrier protein + (R)-3-hydroxytetradecanoyl-coa in the cytosol. 3 Hydroxyacyl ACPCoA Transacylase, no gene assigned.
- 3-Oxotetradecanoyl-CoA + H+ + NADPH <=> NADP+ + (R)-3-hydroxytetradecanoyl-coa in the cytosol. 3R  3 Hydroxyacyl CoANADP oxidoreductase (EC 1.1.1.36), encoded by WP_022064305.1.
- 3-Oxododecanoyl-CoA + H+ + NADPH <=> NADP+ + (R)-3-Hydroxydodecanoyl-CoA in the cytosol. R  Hydroxyacyl CoANADP oxidoreductase, encoded by WP_022064305.1.
- 3-Oxodecanoyl-CoA + H+ + NADPH <=> NADP+ + (R)-Hydroxydecanoyl-CoA in the cytosol. 3R  3 Hydroxyacyl CoANADP oxidoreductase (EC 1.1.1.36), encoded by WP_022064305.1.

Subsystem: PHAs Metabolism